EMBL GEMs Andreprevotia chitinilytica DSM 18519: NAD Metabolism
Organism: Andreprevotia chitinilytica DSM 18519
4 reactions and 4 genes.
The model file names no subsystems; reactions are grouped by the subsystem or pathway that their identifiers have in BiGG, VMH, KEGG or MetaCyc, so a group may be only a fragment of its pathway.

- ATP + Deamino-NAD+ + L-Glutamine + H2O => AMP + L-Glutamate + H+ + Nicotinamide adenine dinucleotide + Diphosphate in the cytosol. Nicotinate-mononucleotide adenylyltransferase (EC 6.3.5.1), encoded by WP_035056326.1 or WP_035059795.1.
- H2O + NMN => Phosphate + N Ribosylnicotinamide C11H15N2O5 in the cytosol. Nicotinamide ribonucleotide phosphohydrolase (EC 3.1.3.5), encoded by WP_035054859.1 or WP_035056976.1.
- ATP + Nicotinate D-ribonucleoside => ADP + H+ + Nicotinate D-ribonucleotide in the cytosol. Nicotinate D-ribonucleotide synthase (ATP) (EC 2.7.1.173), encoded by WP_035054859.1 or WP_035056976.1.
- H2O + Nicotinate D-ribonucleotide => Phosphate + Nicotinate D-ribonucleoside in the cytosol. 5'-nucleotidase (EC 3.1.3.5), no gene assigned.

Genes: WP_035056326.1, WP_035059795.1, WP_035054859.1, WP_035056976.1